Pathway: Quorum sensing - Simiaoa sunii
KEGG pathway ssun02024
Organism: Simiaoa sunii (Prokaryotes > Bacteria > Clostridia > Simiaoa)
The steps and any description are KEGG's general ones. This genome's genes are matched to them by orthology.
Class: Cellular Processes > Cellular community - prokaryotes

Quorum sensing (QS) is a regulatory system that allows bacteria to share information about cell density and adjust gene expression accordingly. All QS bacteria produce and release chemical signal molecules called autoinducers (AIs) that increase in concentration as a function of cell density. The most commonly studied AIs belong to one of the following three categories: acylated homoserine lactones, also referred to as AI-1, used by Gram-negative bacteria; peptide signals, used by Gram-positive bacteria; and AI-2, used by both Gram-negative and Gram-positive bacteria. QS can be divided into at least 4 steps: production of AIs by the bacterial cell; release of AIs, either actively or passively, into the surrounding environment; recognition of AIs by specific receptors; and leading to changes in gene regulation once they exceed a threshold concentration. The processes controlled by QS include virulence, competence, conjugation, antibiotic production, motility, sporulation, and biofilm formation.

Interactions and regulation (reference wiring, genes placed by orthology):
  H9Q77_15540 [luxS] is linked to R-THMF (relation type not given).
  H9Q77_02895 [nisK] activates H9Q77_02890 [nisR] by phosphorylation.
  H9Q77_02890 [nisR] induces expression of H9Q77_02895 [nisK], H9Q77_02890 [nisR], H9Q77_02875 [nisF], H9Q77_02880 [nisE] and H9Q77_02885 [nisG].

Genes:
  H9Q77_15540: S-ribosylhomocysteine lyase [K07173; EC 4.4.1.21]
  trpE (H9Q77_07090): anthranilate synthase component I [K01657; EC 4.1.3.27]
  H9Q77_10465: 3-deoxy-7-phosphoheptulonate synthase [K01626; EC 2.5.1.54]
  H9Q77_02840: response regulator transcription factor [K07667]
  H9Q77_12045: response regulator transcription factor [K07667]
  H9Q77_08325: ABC transporter substrate-binding protein [K01999]
  H9Q77_08320: branched-chain amino acid ABC transporter permease [K01997]
  H9Q77_08315: branched-chain amino acid ABC transporter permease [K01998]
  H9Q77_08310: ABC transporter ATP-binding protein [K01995]
  H9Q77_08305: ABC transporter ATP-binding protein [K01996]
  H9Q77_04595: DMT family transporter [K09936]
  H9Q77_06780: peptide ABC transporter substrate-binding protein [K15580]
  H9Q77_06760: ABC transporter permease [K15581]
  H9Q77_06765: ABC transporter permease [K15582]
  H9Q77_06770: ABC transporter ATP-binding protein [K15583]
  H9Q77_06775: ABC transporter ATP-binding protein [K10823]
  H9Q77_16585: YidC/Oxa1 family membrane protein insertase [K03217]
  secD (H9Q77_09895): protein translocase subunit SecD [K12257]
  secE (H9Q77_12980): preprotein translocase subunit SecE [K03073]
  secG (H9Q77_06785): preprotein translocase subunit SecG [K03075]
  secY (H9Q77_11885): preprotein translocase subunit SecY [K03076]
  yajC (H9Q77_09330): preprotein translocase subunit YajC [K03210]
  secA (H9Q77_04040): preprotein translocase subunit SecA [K03070; EC 7.4.2.8]
  ftsY (H9Q77_07155): signal recognition particle-docking protein FtsY [K03110]
  ffh (H9Q77_07205): signal recognition particle protein [K03106; EC 3.6.5.4]
  H9Q77_04305: sporulation initiation factor Spo0A C-terminal domain-containing protein [K07699]
  H9Q77_02895: HAMP domain-containing histidine kinase [K20487; EC 2.7.13.3]
  H9Q77_02890: response regulator transcription factor [K20488]
  H9Q77_02875: lantibiotic protection ABC transporter ATP-binding protein [K20490]
  H9Q77_02880: lantibiotic immunity ABC transporter MutE/EpiE family permease subunit [K20491]
  H9Q77_02885: lantibiotic immunity ABC transporter MutG family permease subunit [K20492]
